Carbohydrate-active enzymes of one genome, by CAZy family (locus or protein name [GenBank protein]).
Glycoside Hydrolases (GH) in 18 proteins; GlycosylTransferases (GT) in 28 proteins; Carbohydrate Esterases (CE) in 4 proteins; Carbohydrate-Binding Modules (CBM) in 3 proteins

GH3
  QYQ98_05140 [WKK60468.1]
GH5
  QYQ98_08745 [WKK61100.1]
GH13
  QYQ98_03475 (TreS) [WKK61960.1]
  QYQ98_00185 [WKK62315.1]
  QYQ98_06160 [WKK60643.1]
  QYQ98_02690 (TreY) [WKK61820.1]
GH25
  QYQ98_00220 [WKK61377.1]
  QYQ98_03115 [WKK61896.1]
GH32
  QYQ98_09805 [WKK61291.1]
GH76
  QYQ98_04895 [WKK62247.1]
GH77
  QYQ98_03435 [WKK61952.1]
GHnc
  QYQ98_08655 [WKK61085.1]
  QYQ98_09070 [WKK61157.1]
  QYQ98_03290 [WKK61927.1]
  QYQ98_08725 [WKK61097.1]
GT2
  QYQ98_06795 [WKK60750.1]
  QYQ98_05275 [WKK62254.1]
  QYQ98_01050 [WKK61525.1]
  QYQ98_06310 [WKK60670.1]
  QYQ98_03835 [WKK62021.1]
  QYQ98_06800 [WKK60751.1]
  QYQ98_08160 [WKK60998.1]
GT4
  QYQ98_02935 [WKK61863.1]
  QYQ98_05170 [WKK60473.1]
  QYQ98_03815 [WKK62017.1]
  QYQ98_07190 [WKK60822.1]
  QYQ98_09130 (fragment) [WKK61168.1]
  QYQ98_09810 [WKK61292.1]
  QYQ98_01785 [WKK61659.1]
  QYQ98_06940 (MshA) [WKK60775.1]
GT20
  QYQ98_04450 [WKK62123.1]
GT28
  QYQ98_02830 (MurG) [WKK61846.1]
GT35
  QYQ98_02585 [WKK61799.1]
GT39
  QYQ98_09030 [WKK62303.1]
GT51
  QYQ98_05655 [WKK60555.1]
  QYQ98_06620 [WKK60722.1]
GT53
  QYQ98_06270 [WKK62269.1]
GT81
  QYQ98_09785 [WKK61287.1]
GT85
  QYQ98_06275 [WKK60664.1]
GT87
  QYQ98_06190 [WKK60648.1]
GT89
  QYQ98_05260 (ZomB) [WKK60489.1]
GT119
  QYQ98_06115 [WKK60637.1]
GTnc
  QYQ98_03805 (fragment) [WKK62235.1]
CE1
  QYQ98_05245 [WKK60486.1]
  QYQ98_05255 [WKK60488.1]
CE4
  QYQ98_01495 [WKK61604.1]
CE14
  QYQ98_09730 (MshB) [WKK61277.1]
CBM48+GH13
  QYQ98_02710 (TreZ) [WKK61824.1]
  QYQ98_00180 (GlgB) [WKK61370.1]
  QYQ98_02675 (GlgX) [WKK61817.1]

Together, these records describe Corynebacterium sp. P3-F1.